Organism: Saccharothrix saharensis. Proteins placed by automatic annotation (unreviewed entries).

Sub-pathway: D-alanine from L-alanine
Step 1 of 1: alanine racemase (EC 5.1.1.1). Genes: FHX81_4966 (A0A543JIJ0)
  L-alanine = D-alanine [RHEA:20249]

Pathway: D-alanine biosynthesis (amino-acid biosynthesis) in Saccharothrix saharensis.
